A KEGG organism pathway
Organism: Marixanthomonas sp. SCSIO 43207 (Prokaryotes > Bacteria > Bacteroidota > Marixanthomonas)
Derived from the reference map by orthology, which does not show that the pathway is active here.

Interactions and regulation (reference wiring, genes placed by orthology):
* INR76_04435 [acrA]/INR76_12140 [acrA] binds INR76_04440 [acrB]/INR76_12135 [acrB].
* The complex of INR76_04435 [acrA]/INR76_12140 [acrA] + INR76_04440 [acrB]/INR76_12135 [acrB] binds INR76_02500 [tolC]/INR76_02955 [tolC]/INR76_12130 [tolC].
* lpxA activates KDO2-lipid A.

Genes:
* INR76_11075: N-acetylmuramoyl-L-alanine amidase [K01448; EC 3.5.1.28]
* INR76_10220: peptidylprolyl isomerase [K03767; EC 5.2.1.8]
* INR76_13175: peptidylprolyl isomerase [K03767; EC 5.2.1.8]
* INR76_04435: efflux RND transporter periplasmic adaptor subunit [K03585]
* INR76_12140: efflux RND transporter periplasmic adaptor subunit [K03585]
* INR76_04440: efflux RND transporter permease subunit [K18138]
* INR76_12135: efflux RND transporter permease subunit [K18138]
* INR76_02500: TolC family protein [K12340]
* INR76_02955: TolC family protein [K12340]
* INR76_12130: TolC family protein [K12340]
* lpxA (INR76_11425): acyl-ACP--UDP-N-acetylglucosamine O-acyltransferase [K00677; EC 2.3.1.129]

The pathway described above: Cationic antimicrobial peptide (CAMP) resistance - Marixanthomonas sp. SCSIO 43207
KEGG pathway marx01503
Class: Human Diseases > Drug resistance: antimicrobial

Cationic antimicrobial peptides (CAMPs) play an important role in host defense against microbial infection and are key components of the innate immune response. These are found among all classes of life ranging from prokaryotes to humans. In addition to the natural peptides, thousands of synthetic variants have been produced. CAMPs weaken the integrity of the bacterial inner and outer membranes and subsequently kill bacterial cells. On the other hand, bacteria have developed a number of mechanisms against CAMPs. These resistance mechanisms include decreased affinity to CAMPs by substitution of anionic cell surface constituents with cationic molecules; biosynthesis and crosslinking of cell envelope components; external trapping mechanisms that bind or neutralize the CAMPs by direct secretion of proteins, or the release of CAMPs binding molecules from the host cell surface; membrane efflux pumps; and production of peptidases.
